L-proline degradation into L-glutamate in Metarhizium guizhouense ARSEF 977

Class: Amino-acid degradation. Proteins placed by automatic annotation (unreviewed entries).

Sub-pathway: L-glutamate from L-proline
Step 2 of 2: L-glutamate gamma-semialdehyde dehydrogenase (EC 1.2.1.88). Genes: MGU_08202 (A0A0B4GPN4), MGU_04936 (A0A0B4H7X3)
  L-glutamate 5-semialdehyde + NAD(+) + H2O = L-glutamate + NADH + 2 H(+) [RHEA:30235]
